One subsystem of EMBL GEMs Thermomonas hydrothermalis DSM 14834, a genome-scale metabolic model of Thermomonas hydrothermalis DSM 14834: 11 reactions and 9 genes.
The model file names no subsystems; reactions are grouped by the subsystem or pathway that their identifiers have in BiGG, VMH, KEGG or MetaCyc, so a group may be only a fragment of its pathway.

- D-Glucose 6-phosphate + NADP+ <=> 6-phospho-D-glucono-1,5-lactone + H+ + NADPH in the cytosol. Glucose 6-phosphate dehydrogenase (EC 1.1.1.49), encoded by WP_072755773.1.
- 6-phospho-D-glucono-1,5-lactone + H2O => 6-Phospho-D-gluconate + H+ in the cytosol. 6-phosphogluconolactonase (EC 3.1.1.31), encoded by WP_072755774.1.
- 6-Phospho-D-gluconate => 2-Dehydro-3-deoxy-D-gluconate 6-phosphate + H2O in the cytosol. 6-phosphogluconate dehydratase (EC 4.2.1.12), encoded by WP_072755775.1.
- 2-Dehydro-3-deoxy-D-gluconate 6-phosphate => Glyceraldehyde 3-phosphate + Pyruvate in the cytosol. 2-dehydro-3-deoxy-phosphogluconate aldolase (EC 4.1.2.55), encoded by WP_072755777.1.
- Glyceraldehyde 3-phosphate + Sedoheptulose 7-phosphate <=> D-Erythrose 4-phosphate + D-Fructose 6-phosphate in the cytosol. Transaldolase (EC 2.2.1.2), encoded by WP_072755043.1.
- D-Erythrose 4-phosphate + D-Xylulose 5-phosphate <=> D-Fructose 6-phosphate + Glyceraldehyde 3-phosphate in the cytosol. Transketolase (EC 2.2.1.1), encoded by WP_072755683.1.
- Alpha-D-Ribose 5-phosphate + D-Xylulose 5-phosphate <=> Glyceraldehyde 3-phosphate + Sedoheptulose 7-phosphate in the cytosol. Transketolase (EC 2.2.1.1), encoded by WP_072755683.1.
- D-Glucose 6-phosphate <=> Beta D glucose 6 phosphate in the cytosol. Glucose 6 phosphate isomerase (EC 5.3.1.9), encoded by WP_072755186.1.
- NADP+ + Beta D glucose 6 phosphate => 6-phospho-D-glucono-1,5-lactone + H+ + NADPH in the cytosol. Beta-D-Glucose-6-phosphate NADP+ 1-oxoreductase (EC 1.1.1.49), encoded by WP_072755773.1.
- Alpha-D-Ribose 5-phosphate <=> D-Ribulose 5-phosphate in the cytosol. Ribose-5-phosphate isomerase (EC 5.3.1.6), encoded by WP_072755969.1.
- D-Ribulose 5-phosphate <=> D-Xylulose 5-phosphate in the cytosol. Ribulose 5-phosphate 3-epimerase (EC 5.1.3.1), encoded by WP_072754985.1.

Subsystem: Pentose phosphate pathway